# Chromatin organisation > post-translational histone modification > histone deacetylation > HD2 histone deacetylase

Organism: Avicennia marina
Source: MapMan bin assignment (PLAZA 5.0)

Genes assigned to this bin (5):
MSTRG.26653 MSTRG.10350 MSTRG.19226 MSTRG.18730 MSTRG.21067

Identifier: 12.3.2.2
Parent bin: Chromatin organisation > post-translational histone modification > histone deacetylation
